# Chromatin organisation > histone chaperone activities > HIRA histone chaperone complex > component UBN

Organism: Triticum dicoccoides
Source: MapMan bin assignment (PLAZA 5.0)

Genes assigned to this bin (4):
- LOC119280129 (ubinuclein-1-like)
- LOC119350512 (ubinuclein-1-like)
- TRIDC3AG057880
- TRIDC3BG064940

Identifier: 12.2.3.2
Parent bin: Chromatin organisation > histone chaperone activities > HIRA histone chaperone complex
